NAD salvage pathway I

Organism: Bacillus subtilis 168
Source: BsubCyc 2.6
This pathway was predicted computationally in this organism.

Identifier: PYRIDNUCSAL-PWY
Synonyms: pyridine nucleotide cycling; PNC pathway; nicotinamide adenine dinucleotide salvage
Pathway class: NAD Biosynthesis
Evidence: computational

Steps:
1. H2O + NAD+ => 2 H+ + β-nicotinamide D-ribonucleotide + AMP (EC 3.6.1.22; NADPYROPHOSPHAT-RXN)
   no enzyme is linked to this step in the database
2. β-nicotinamide D-ribonucleotide + H2O => D-ribofuranose 5-phosphate + nicotinamide + H+ (EC 3.2.2.14; NMNNUCLEOSID-RXN)
   no enzyme is linked to this step in the database
3. nicotinamide + H2O => ammonium + nicotinate (EC 3.5.1.19; NICOTINAMID-RXN)
   enzyme: nicotinamidase, encoded by pncA (BSU31760)
4. nicotinate + 5-phospho-α-D-ribose 1-diphosphate + ATP + H2O => β-nicotinate D-ribonucleotide + diphosphate + ADP + phosphate (EC 6.3.4.21; NICOTINATEPRIBOSYLTRANS-RXN)
   enzyme: nicotinate phosphoribosyltransferase, encoded by pncB (BSU31750)
5. β-nicotinamide D-ribonucleotide + H2O => ammonium + β-nicotinate D-ribonucleotide (EC 3.5.1.42; NMNAMIDOHYDRO-RXN)
   no enzyme is linked to this step in the database
   follows step 1
6. H+ + ATP + β-nicotinate D-ribonucleotide => diphosphate + nicotinate adenine dinucleotide (EC 2.7.7.18; NICONUCADENYLYLTRAN-RXN)
   enzyme: nicotinate-nucleotide adenylyltransferase, encoded by nadD (BSU25640)
   follows step 4
7. ATP + nicotinate adenine dinucleotide + L-glutamine + H2O => H+ + L-glutamate + AMP + diphosphate + NAD+ (EC 6.3.5.1; NAD-SYNTH-GLN-RXN)
   no enzyme is linked to this step in the database

Genes (3): pncA, pncB, nadD
